Pentose phosphate pathway in Propionivibrio dicarboxylicus

Class: Carbohydrate degradation. Proteins placed by automatic annotation (unreviewed entries).

Sub-pathway: D-ribose 5-phosphate from D-ribulose 5-phosphate (non-oxidative stage)
Step 1 of 1: ribose-5-phosphate isomerase (EC 5.3.1.6). Genes: rpiA (SAMN05660652_03836, A0A1G8MGL4)
  aldehydo-D-ribose 5-phosphate = D-ribulose 5-phosphate [RHEA:14657]

Sub-pathway: D-glyceraldehyde 3-phosphate and beta-D-fructose 6-phosphate from D-ribose 5-phosphate and D-xylulose 5-phosphate (non-oxidative stage)
Step 2 of 3: transaldolase (EC 2.2.1.2). Genes: tal (SAMN05660652_00369, A0A1G7W0J7)
  D-sedoheptulose 7-phosphate + D-glyceraldehyde 3-phosphate = D-erythrose 4-phosphate + beta-D-fructose 6-phosphate [RHEA:17053]

Sub-pathway: D-ribulose 5-phosphate from D-glucose 6-phosphate (oxidative stage)
Step 1 of 3: glucose-6-phosphate dehydrogenase (NADP(+)) (EC 1.1.1.49); glucose-6-phosphate dehydrogenase [NAD(P)(+)] (EC 1.1.1.363). Genes: zwf (SAMN05660652_03293, A0A1G8JYJ7)
  D-glucose 6-phosphate + NADP(+) = 6-phospho-D-glucono-1,5-lactone + NADPH + H(+) [RHEA:15841]
Step 2 of 3: 6-phosphogluconolactonase (EC 3.1.1.31). Genes: pgl (SAMN05660652_03292, A0A1G8JY71)
  6-phospho-D-glucono-1,5-lactone + H2O = 6-phospho-D-gluconate + H(+) [RHEA:12556]
Step 3 of 3: phosphogluconate dehydrogenase (NADP(+)-dependent, decarboxylating) (EC 1.1.1.44). Genes: SAMN05660652_01609 (A0A1G8BW47)
  6-phospho-D-gluconate + NADP(+) = D-ribulose 5-phosphate + CO2 + NADPH [RHEA:10116]
